Redox homeostasis > enzymatic reactive oxygen scavenging > superoxide dismutase activities > copper/zinc superoxide dismutase (CSD)
Fragaria vesca, MapMan bin assignment (PLAZA 5.0)

Identifier: 10.2.1.3
Parent bin: Redox homeostasis > enzymatic reactive oxygen scavenging > superoxide dismutase activities

Genes assigned to this bin (3):
- FvH4_1g28280
- FvH4_3g30620
- FvH4_6g04231
